L-lysine biosynthesis via DAP pathway in Ligilactobacillus salivarius UCC118

Class: Amino-acid biosynthesis. Proteins placed by automatic annotation (unreviewed entries).

Sub-pathway: (S)-tetrahydrodipicolinate from L-aspartate
Step 1 of 4: aspartate kinase (EC 2.7.2.4). Genes: lysC (LSL_1058, Q1WT92)
  L-aspartate + ATP = 4-phospho-L-aspartate + ADP [RHEA:23776]

Sub-pathway: L-lysine from DL-2,6-diaminopimelate
Step 1 of 1: diaminopimelate decarboxylase (EC 4.1.1.20). Genes: lysA (LSL_1004, Q1WTC4)
  meso-2,6-diaminopimelate + H(+) = L-lysine + CO2 [RHEA:15101]

Sub-pathway: LL-2,6-diaminopimelate from (S)-tetrahydrodipicolinate (succinylase route)
Step 3 of 3: succinyl-diaminopimelate desuccinylase (EC 3.5.1.18). Genes: LSL_1467 (Q1WS58), LSL_0133 (Q1WVG7)
  N-succinyl-(2S,6S)-2,6-diaminopimelate + H2O = (2S,6S)-2,6-diaminopimelate + succinate [RHEA:22608]
